GMP biosynthesis in Mycobacterium kyorinense

Class: Purine metabolism. Proteins placed by automatic annotation (unreviewed entries).

Sub-pathway: GMP from XMP (L-Gln route)
Step 1 of 1: GMP synthase (glutamine-hydrolyzing) (EC 6.3.5.2). Genes: guaA (AWC14_04700, A0A1X1XYT8)
  XMP + L-glutamine + ATP + H2O = GMP + L-glutamate + AMP + diphosphate + 2 H(+) [RHEA:11680]
